Organism: Ectothiorhodospira marina. Proteins placed by automatic annotation (unreviewed entries).

Sub-pathway: cob(II)yrinate a,c-diamide from sirohydrochlorin (anaerobic route)
Step 6 of 10: cobalt-precorrin-5B (C(1))-methyltransferase (EC 2.1.1.195). Genes: cbiD (SAMN05444515_10473, A0A1H7J2V2)
  Co-precorrin-5B + S-adenosyl-L-methionine = Co-precorrin-6A + S-adenosyl-L-homocysteine [RHEA:26285]
Step 10 of 10: cobyrinate a,c-diamide synthase (glutamine-hydrolyzing) (EC 6.3.5.11). Genes: cbiA (SAMN05444515_101197, A0A1H7FE05)
  cob(II)yrinate + 2 L-glutamine + 2 ATP + 2 H2O = cob(II)yrinate a,c diamide + 2 L-glutamate + 2 ADP + 2 phosphate + 2 H(+) [RHEA:26289]

Sub-pathway: adenosylcobalamin from cob(II)yrinate a,c-diamide
Step 5 of 7: adenosylcobinamide-phosphate guanylyltransferase (EC 2.7.7.62); adenosylcobinamide kinase (EC 2.7.1.156). Genes: SAMN05444515_101201 (A0A1H7FDG7)
  adenosylcob(III)inamide phosphate + GTP + H(+) = adenosylcob(III)inamide-GDP + diphosphate [RHEA:22712]
  adenosylcob(III)inamide + ATP = adenosylcob(III)inamide phosphate + ADP + H(+) [RHEA:15769]
  adenosylcob(III)inamide + GTP = adenosylcob(III)inamide phosphate + GDP + H(+) [RHEA:15765]
Step 7 of 7: adenosylcobinamide-GDP ribazoletransferase (EC 2.7.8.26). Genes: cobS (SAMN05444515_101204, A0A1H7FIG7)
  alpha-ribazole + adenosylcob(III)inamide-GDP = adenosylcob(III)alamin + GMP + H(+) [RHEA:16049]
  alpha-ribazole 5'-phosphate + adenosylcob(III)inamide-GDP = adenosylcob(III)alamin 5'-phosphate + GMP + H(+) [RHEA:23560]

Not placed at a step:
Member: threonine-phosphate decarboxylase (EC 4.1.1.81). Genes: SAMN05444515_101199 (A0A1H7FDI9)
  O-phospho-L-threonine + H(+) = (R)-1-aminopropan-2-yl phosphate + CO2 [RHEA:11492]
Other members. Genes: cobD (SAMN05444515_101198, A0A1H7FCW8), cobQ (SAMN05444515_101200, A0A1H7FEC3), SAMN05444515_103163 (A0A1H7IKE1), SAMN05444515_10467 (A0A1H7J285), SAMN05444515_10470 (A0A1H7J2A0), SAMN05444515_10469 (A0A1H7J2C5), SAMN05444515_10468 (A0A1H7J3K7), SAMN05444515_10472 (A0A1H7J4P5), SAMN05444515_10471 (A0A1H7J4U1), cobQ (SAMN05444515_1058, A0A1H7JRG5), cobQ (SAMN05444515_1057, A0A1H7JUB1)

Pathway: adenosylcobalamin biosynthesis (cofactor biosynthesis) in Ectothiorhodospira marina.
